Organism: Allium sativum
Source: MapMan bin assignment (PLAZA 5.0)

Genes assigned to this bin (3):
- Asa7G04782
- Asa7G07175
- Asa7G07176

MapMan bin: Protein homeostasis > autophagy > nucleation complexes > complex-II component VPS38/UVRAG
Identifier: 19.3.2.6
Parent bin: Protein homeostasis > autophagy > nucleation complexes
